# Nutrient uptake > phosphorus assimilation

Organism: Triticum turgidum
Source: MapMan bin assignment (PLAZA 5.0)

Nutrient uptake > phosphorus assimilation > phosphate signalling (13):
TRITD2Av1G055120, TRITD2Bv1G066470, TRITD3Av1G032400, TRITD3Bv1G039510, TRITD4Av1G068160, TRITD4Av1G225380, TRITD4Bv1G107520, TRITD5Bv1G236040, TRITD7Av1G202770, TRITD7Av1G276910, TRITD7Av1G277070, TRITD7Bv1G156340, TRITD7Bv1G229980

Nutrient uptake > phosphorus assimilation > phosphate uptake (36):
TRITD4Av1G222430, TRITD7Bv1G058480, TRITD4Av1G243690, TRITD4Av1G225790, TRITD6Bv1G215830, TRITD4Av1G243700, TRITD4Av1G225800, TRITD4Bv1G181240, TRITD5Av1G221330, TRITD4Bv1G188520, TRITD7Av1G083920, TRITD4Bv1G181280, TRITD4Av1G222420, TRITD7Av1G081730, TRITD6Av1G217320, TRITD5Av1G226940, TRITD4Bv1G181310, TRITD4Av1G243680, TRITD4Bv1G181200, TRITD5Bv1G238250, TRITD5Bv1G219000, TRITD7Bv1G190970, TRITD7Av1G018070, TRITD4Bv1G181230, TRITD2Bv1G013830,
TRITD6Bv1G134460, TRITD7Av1G242060, TRITD6Av1G143100, TRITD6Bv1G215690, TRITD4Av1G202300, TRITD7Bv1G056800, TRITD6Av1G217370, TRITD5Bv1G225880, TRITD6Bv1G215660, TRITD4Av1G225810, TRITD4Bv1G003220

Nutrient uptake > phosphorus assimilation > phosphate homeostasis (9):
TRITD1Av1G214470, TRITD1Bv1G209270, TRITD2Av1G030780, TRITD2Bv1G039850, TRITD3Av1G011620, TRITD3Bv1G008590, TRITD5Av1G197670, TRITD5Bv1G191010, TRITD7Av1G226980

Identifier: 25.3
Parent bin: Nutrient uptake
Child terms with annotated genes: Nutrient uptake > phosphorus assimilation > phosphate signalling (13); Nutrient uptake > phosphorus assimilation > phosphate uptake (36); Nutrient uptake > phosphorus assimilation > phosphate homeostasis (9)
